Multi-process regulation > PEB protein-dependent signalling
Oropetium thomaeum, MapMan bin assignment (PLAZA 5.0)

Identifier: 27.8
Parent bin: Multi-process regulation
Child terms with annotated genes: Multi-process regulation > PEB protein-dependent signalling > regulatory protein (PEBP) (16)

Multi-process regulation > PEB protein-dependent signalling > regulatory protein (PEBP) (16):
Ot_Chr1_g11346, Ot_Chr2_gn32911, Ot_Chr5_g03571, Ot_Chr2_gn32371, Ot_Chr2_g10666, Ot_Chr1_gn31632, Ot_Chr3_g06915, Ot_Chr2_gn32943, Ot_Chr10_g24007, Ot_Chr3_gn34201, Ot_Chr6_g08675, Ot_Chr1_gn31251, Ot_Chr3_g12498, Ot_Chr2_g10946, Ot_Chr3_g17953, Ot_Chr6_g11955
